A KEGG organism pathway
Organism: Comamonas flocculans (Prokaryotes > Bacteria > Betaproteobacteria > Comamonas)
Derived from the reference map by orthology, which does not show that the pathway is active here.

Reaction sequence 1:
1. D-Fructose 6-phosphate + D-Glyceraldehyde 3-phosphate <=> D-Erythrose 4-phosphate + D-Xylulose 5-phosphate (R01067, EC 2.2.1.1). Catalysed by transketolase: tkt (FOZ74_06605).
2. D-Erythrose 4-phosphate + D-Fructose 6-phosphate <=> Sedoheptulose 7-phosphate + D-Glyceraldehyde 3-phosphate. Sedoheptulose 7-phosphate + D-Glyceraldehyde 3-phosphate <=> D-Erythrose 4-phosphate + D-Fructose 6-phosphate (R08575, EC 2.2.1.2). Catalysed by transaldolase: tal (FOZ74_10270).
3. Sedoheptulose 7-phosphate + D-Glyceraldehyde 3-phosphate <=> D-Ribose 5-phosphate + D-Xylulose 5-phosphate (R01641, EC 2.2.1.1). Catalysed by transketolase: tkt.
4. D-Xylulose 5-phosphate <=> D-Ribulose 5-phosphate. D-Ribulose 5-phosphate <=> D-Xylulose 5-phosphate (R01529, EC 5.1.3.1). Catalysed by ribulose-phosphate 3-epimerase: FOZ74_08750.
5. D-Ribulose 5-phosphate <=> D-Ribose 5-phosphate. D-Ribose 5-phosphate <=> D-Ribulose 5-phosphate (R01056, EC 5.3.1.6). Catalysed by ribose 5-phosphate isomerase A: rpiA (FOZ74_00090).

Reaction sequence 2 (genes listed for only part of it):
1. beta-D-Glucose 6-phosphate => D-Glucono-1,5-lactone 6-phosphate. Reaction R02736 or R10907. No gene is listed for this step.
2. D-Glucono-1,5-lactone 6-phosphate => 6-Phospho-D-gluconate. Reaction R02035. No gene is listed for this step.
3. 6-Phospho-D-gluconate => D-Ribulose 5-phosphate. Reaction R01528 or R10221. No gene is listed for this step.
4. D-Ribulose 5-phosphate <=> D-Xylulose 5-phosphate. Reaction R01529 (FOZ74_08750), as in step 4 of reaction sequence 1.
5. From the product of step 3: D-Ribulose 5-phosphate <=> D-Ribose 5-phosphate. Reaction R01056 (rpiA), as in step 5 of reaction sequence 1.
6. D-Ribose 5-phosphate + D-Xylulose 5-phosphate <=> Sedoheptulose 7-phosphate + D-Glyceraldehyde 3-phosphate. Reaction R01641 (tkt), as in step 3 of reaction sequence 1.
7. Sedoheptulose 7-phosphate + D-Glyceraldehyde 3-phosphate <=> D-Erythrose 4-phosphate + D-Fructose 6-phosphate. Reaction R08575 (tal), as in step 2 of reaction sequence 1.
8. D-Erythrose 4-phosphate + D-Xylulose 5-phosphate <=> D-Fructose 6-phosphate + D-Glyceraldehyde 3-phosphate. Reaction R01067 (tkt), as in step 1 of reaction sequence 1.
9. D-Fructose 6-phosphate <=> alpha-D-Glucose 6-phosphate. alpha-D-Glucose 6-phosphate <=> D-Fructose 6-phosphate (R13199, EC 5.3.1.9). Catalysed by glucose-6-phosphate isomerase: FOZ74_10275.
10. alpha-D-Glucose 6-phosphate <=> beta-D-Glucose 6-phosphate (R02739, EC 5.3.1.9). Catalysed by glucose-6-phosphate isomerase: FOZ74_10275.

Reaction sequence 3 (genes listed for only part of it):
1. D-Ribulose 5-phosphate + Formaldehyde <=> D-arabino-Hex-3-ulose 6-phosphate. Reaction R05338. No gene is listed for this step.
2. D-arabino-Hex-3-ulose 6-phosphate <=> D-Fructose 6-phosphate. Reaction R05339. No gene is listed for this step.
3. D-Fructose 6-phosphate => D-Fructose 1,6-bisphosphate. ATP + D-Fructose 6-phosphate <=> ADP + D-Fructose 1,6-bisphosphate (R00756, EC 2.7.1.11). Catalysed by ATP-dependent phosphofructokinase / diphosphate-dependent phosphofructokinase: FOZ74_03475.
4. D-Fructose 1,6-bisphosphate <=> D-Glyceraldehyde 3-phosphate. D-Fructose 1,6-bisphosphate <=> Glycerone phosphate + D-Glyceraldehyde 3-phosphate (R01068, EC 4.1.2.13). Catalysed by fructose-bisphosphate aldolase, class II: FOZ74_05605.

Further reactions:
  D-Ribose 5-phosphate <=> 5-Phospho-alpha-D-ribose 1-diphosphate. ATP + D-Ribose 5-phosphate <=> AMP + 5-Phospho-alpha-D-ribose 1-diphosphate (R01049, EC 2.7.6.1). Catalysed by ribose-phosphate pyrophosphokinase: FOZ74_13270.
  D-Fructose 6-phosphate <=> D-Fructose 1,6-bisphosphate. Diphosphate + D-Fructose 6-phosphate <=> Orthophosphate + D-Fructose 1,6-bisphosphate (R00764, EC 2.7.1.90). Catalysed by ATP-dependent phosphofructokinase / diphosphate-dependent phosphofructokinase: FOZ74_03475.
  D-Fructose 1,6-bisphosphate => D-Fructose 6-phosphate. D-Fructose 1,6-bisphosphate + H2O <=> D-Fructose 6-phosphate + Orthophosphate (R00762, EC 3.1.3.11). Catalysed by fructose-1,6-bisphosphatase I: FOZ74_12200.
  alpha-D-Glucose 6-phosphate <=> beta-D-Fructose 6-phosphate (R02740, EC 5.3.1.9). Catalysed by glucose-6-phosphate isomerase: FOZ74_10275.
  D-Gluconic acid <=> 2-Keto-D-gluconic acid. D-Gluconic acid + NADP+ <=> 2-Keto-D-gluconic acid + NADPH + H+ (R01739, EC 1.1.1.215). Catalysed by glyoxylate/hydroxypyruvate/2-ketogluconate reductase: FOZ74_03185.
  D-Glycerate => 2-Phospho-D-glycerate. D-Glycerate + ATP <=> 2-Phospho-D-glycerate + ADP (R08572, EC 2.7.1.165). Catalysed by glycerate 2-kinase: FOZ74_12610.

This pathway is Pentose phosphate pathway - Comamonas flocculans.
KEGG pathway cof00030
Class: Metabolism > Carbohydrate metabolism

Modules complete in this genome:
  PRPP biosynthesis, ribose-5P => PRPP (M00005)
  Pentose phosphate pathway, non-oxidative phase, fructose-6P => ribose-5P (M00007)
